Organism: Rhizobium album. Proteins placed by automatic annotation (unreviewed entries).

Sub-pathway: D-alanine from L-alanine
Step 1 of 1: alanine racemase (EC 5.1.1.1). Genes: alr (DEM27_22510, A0A2U2DL97), alr (DEM27_03725, A0A2U2DYA5)
  L-alanine = D-alanine [RHEA:20249]

Pathway: D-alanine biosynthesis (amino-acid biosynthesis) in Rhizobium album.
